A KEGG organism pathway
Organism: Diuraphis noxia (Russian wheat aphid) (Eukaryotes > Animals > Insects > other Insecta)
The steps and any description are KEGG's general ones. This genome's genes are matched to them by orthology.

[Reactions]
  L-Tyrosine => L-Tyrosyl-tRNA(Tyr). ATP + L-Tyrosine + tRNA(Tyr) <=> AMP + Diphosphate + L-Tyrosyl-tRNA(Tyr) (R02918, EC 6.1.1.1). Catalysed by tyrosyl-tRNA synthetase: TyrRS-m (107164406), TyrRS (107173871).
  L-Alanine => L-Alanyl-tRNA. ATP + L-Alanine + tRNA(Ala) <=> AMP + Diphosphate + L-Alanyl-tRNA (R03038, EC 6.1.1.7). Catalysed by alanyl-tRNA synthetase: 107161788, AlaRS (107169288).
  L-Arginine => L-Arginyl-tRNA(Arg). ATP + L-Arginine + tRNA(Arg) <=> AMP + Diphosphate + L-Arginyl-tRNA(Arg) (R03646, EC 6.1.1.19). Catalysed by arginyl-tRNA synthetase: 107169363, ArgRS-m (107170178), ArgRS (107173551).
  L-Asparagine => L-Asparaginyl-tRNA(Asn). ATP + L-Asparagine + tRNA(Asn) <=> AMP + Diphosphate + L-Asparaginyl-tRNA(Asn) (R03648, EC 6.1.1.22). Catalysed by asparaginyl-tRNA synthetase: AsnRS-m (107166619), AsnRS (107173809).
  L-Asparaginyl-tRNA(Asn) => L-Aspartyl-tRNA(Asn). L-Asparaginyl-tRNA(Asn) + L-Glutamate + Orthophosphate + ADP <=> L-Aspartyl-tRNA(Asn) + L-Glutamine + ATP + H2O (R04212, EC 6.3.5.6). Catalysed by aspartyl-tRNA(Asn)/glutamyl-tRNA(Gln) amidotransferase subunit A: GatA (107173970); aspartyl-tRNA(Asn)/glutamyl-tRNA(Gln) amidotransferase subunit B: GatB (107161297).
  L-Cysteine => L-Cysteinyl-tRNA(Cys). ATP + L-Cysteine + tRNA(Cys) <=> AMP + Diphosphate + L-Cysteinyl-tRNA(Cys) (R03650, EC 6.1.1.16). Catalysed by cysteinyl-tRNA synthetase: CysRS (107171496), 107174119.
  L-Glutamine => Glutaminyl-tRNA. ATP + L-Glutamine + tRNA(Gln) <=> AMP + Diphosphate + Glutaminyl-tRNA (R03652, EC 6.1.1.18). Catalysed by glutaminyl-tRNA synthetase: GlnRS (107162217).
  Glutaminyl-tRNA => L-Glutamyl-tRNA(Gln). Glutaminyl-tRNA + L-Glutamate + Orthophosphate + ADP <=> L-Glutamyl-tRNA(Gln) + L-Glutamine + ATP + H2O (R03905, EC 6.3.5.7). Catalysed by aspartyl-tRNA(Asn)/glutamyl-tRNA(Gln) amidotransferase subunit A: GatA; aspartyl-tRNA(Asn)/glutamyl-tRNA(Gln) amidotransferase subunit B: GatB.
  Glycine => Glycyl-tRNA(Gly). ATP + Glycine + tRNA(Gly) <=> AMP + Diphosphate + Glycyl-tRNA(Gly) (R03654, EC 6.1.1.14). Catalysed by glycyl-tRNA synthetase: GlyRS (107170601).
  L-Histidine => L-Histidyl-tRNA(His). ATP + L-Histidine + tRNA(His) <=> AMP + Diphosphate + L-Histidyl-tRNA(His) (R03655, EC 6.1.1.21). Catalysed by histidyl-tRNA synthetase: HisRS (107168567).
  L-Isoleucine => L-Isoleucyl-tRNA(Ile). ATP + L-Isoleucine + tRNA(Ile) <=> AMP + Diphosphate + L-Isoleucyl-tRNA(Ile) (R03656, EC 6.1.1.5). Catalysed by isoleucyl-tRNA synthetase: IleRS-m (107168490), IleRS (107169379).
  L-Leucine => L-Leucyl-tRNA. ATP + L-Leucine + tRNA(Leu) <=> AMP + Diphosphate + L-Leucyl-tRNA (R03657, EC 6.1.1.4). Catalysed by leucyl-tRNA synthetase: LeuRS (107163848), LeuRS-m (107167615).
  L-Lysine => L-Lysyl-tRNA. ATP + L-Lysine + tRNA(Lys) <=> AMP + Diphosphate + L-Lysyl-tRNA (R03658, EC 6.1.1.6). Catalysed by lysyl-tRNA synthetase, class II: LysRS (107168102).
  L-Methionine => L-Methionyl-tRNA. ATP + L-Methionine + tRNA(Met) <=> AMP + Diphosphate + L-Methionyl-tRNA (R03659, EC 6.1.1.10). Catalysed by methionyl-tRNA synthetase: MetRS (107164166), MetRS-m (107166654).
  L-Methionyl-tRNA + 10-Formyltetrahydrofolate <=> Tetrahydrofolate + N-Formylmethionyl-tRNA (R03940, EC 2.1.2.9). Catalysed by methionyl-tRNA formyltransferase: 107170285.
  L-Phenylalanine => L-Phenylalanyl-tRNA(Phe). ATP + L-Phenylalanine + tRNA(Phe) <=> AMP + Diphosphate + L-Phenylalanyl-tRNA(Phe) (R03660, EC 6.1.1.20). Catalysed by phenylalanyl-tRNA synthetase alpha chain: alpha-PheRS (107163166), PheRS-m (107171972); phenylalanyl-tRNA synthetase beta chain: beta-PheRS (107166572).
  L-Proline => L-Prolyl-tRNA(Pro). ATP + L-Proline + tRNA(Pro) <=> AMP + Diphosphate + L-Prolyl-tRNA(Pro) (R03661, EC 6.1.1.15). Catalysed by prolyl-tRNA synthetase: 107162341, ProRS-m (107162996); bifunctional glutamyl/prolyl-tRNA synthetase: 107168838.
  L-Serine => L-Seryl-tRNA(Ser). ATP + L-Serine + tRNA(Ser) <=> AMP + Diphosphate + L-Seryl-tRNA(Ser) (R03662, EC 6.1.1.11). Catalysed by seryl-tRNA synthetase: SerRS (107168393), Slimp (107169795), SerRS-m (107170261).
  L-Threonine => L-Threonyl-tRNA(Thr). ATP + L-Threonine + tRNA(Thr) <=> AMP + Diphosphate + L-Threonyl-tRNA(Thr) (R03663, EC 6.1.1.3). Catalysed by threonyl-tRNA synthetase: ThrRS (107167889).
  L-Tryptophan => L-Tryptophanyl-tRNA(Trp). ATP + L-Tryptophan + tRNA(Trp) <=> AMP + Diphosphate + L-Tryptophanyl-tRNA(Trp) (R03664, EC 6.1.1.2). Catalysed by tryptophanyl-tRNA synthetase: TrpRS (107166499), TrpRS-m (107173115).
  L-Valine => L-Valyl-tRNA(Val). ATP + L-Valine + tRNA(Val) <=> AMP + Diphosphate + L-Valyl-tRNA(Val) (R03665, EC 6.1.1.9). Catalysed by valyl-tRNA synthetase: 107167662, ValRS (107174203).
  L-Aspartate => L-Aspartyl-tRNA(Asp). tRNA(Asp) + L-Aspartate + ATP <=> L-Aspartyl-tRNA(Asp) + Diphosphate + AMP (R05577, EC 6.1.1.12). Catalysed by aspartyl-tRNA synthetase: 107172560; aspartyl-tRNA synthetase: AspRS (107163922).
  L-Glutamate => L-Glutamyl-tRNA(Glu). tRNA(Glu) + L-Glutamate + ATP <=> L-Glutamyl-tRNA(Glu) + Diphosphate + AMP (R05578, EC 6.1.1.17). Catalysed by glutamyl-tRNA synthetase: 107164896, GluRS-m (107170309); bifunctional glutamyl/prolyl-tRNA synthetase: 107168838.
  L-Serine => L-Seryl-tRNA(Sec). ATP + L-Serine + tRNA(Sec) <=> AMP + Diphosphate + L-Seryl-tRNA(Sec) (R08218, EC 6.1.1.11). Catalysed by seryl-tRNA synthetase: SerRS, Slimp, SerRS-m.
  O-Phosphoseryl-tRNA(Sec) => L-Selenocysteinyl-tRNA(Sec). O-Phosphoseryl-tRNA(Sec) + Selenophosphoric acid + H2O <=> L-Selenocysteinyl-tRNA(Sec) + 2 Orthophosphate (R08224, EC 2.9.1.2). Catalysed by O-phospho-L-seryl-tRNASec:L-selenocysteinyl-tRNA synthase: SecS (107161826).

[Other genes on the map]
  tRNA-Ala: tRNA-Ala [K14218]
  tRNA-Arg: tRNA-Arg [K14219]
  tRNA-Asp: tRNA-Asp [K14221]
  tRNA-Cys: tRNA-Cys [K14222]
  tRNA-Gly: tRNA-Gly [K14225]
  tRNA-His: tRNA-His [K14226]
  tRNA-Ile: tRNA-Ile [K14227]
  tRNA-Leu-2: tRNA-Leu [K14228]
  tRNA-Lys: tRNA-Lys [K14229]
  tRNA-Met: tRNA-Met [K14230]
  tRNA-Phe: tRNA-Phe [K14231]
  tRNA-Pro: tRNA-Pro [K14232]
  tRNA-Ser-1: tRNA-Ser [K14233]
  tRNA-Thr: tRNA-Thr [K14234]
  tRNA-Trp: tRNA-Trp [K14235]
  tRNA-Tyr: tRNA-Tyr [K14236]

Name of this pathway: Aminoacyl-tRNA biosynthesis - Diuraphis noxia (Russian wheat aphid)
KEGG pathway dnx00970
Class: Genetic Information Processing > Translation
